Chorismate biosynthesis in Mariniphaga anaerophila

Class: Metabolic intermediate biosynthesis. Proteins placed by automatic annotation (unreviewed entries).

Sub-pathway: chorismate from D-erythrose 4-phosphate and phosphoenolpyruvate
Step 3 of 7: 3-dehydroquinate dehydratase (EC 4.2.1.10). Genes: aroQ (SAMN05444274_10893, A0A1M5E5M8)
  3-dehydroquinate = 3-dehydroshikimate + H2O [RHEA:21096]
Step 5 of 7: shikimate kinase (EC 2.7.1.71). Genes: aroK (SAMN05444274_103342, A0A1M4YFX0)
  shikimate + ATP = 3-phosphoshikimate + ADP + H(+) [RHEA:13121]
Step 6 of 7: 3-phosphoshikimate 1-carboxyvinyltransferase (EC 2.5.1.19). Genes: aroA (SAMN05444274_10815, A0A1M5DYP9)
  3-phosphoshikimate + phosphoenolpyruvate = 5-O-(1-carboxyvinyl)-3-phosphoshikimate + phosphate [RHEA:21256]
Step 7 of 7: chorismate synthase (EC 4.2.3.5). Genes: aroC (SAMN05444274_10181, A0A1M4SMJ7)
  5-O-(1-carboxyvinyl)-3-phosphoshikimate = chorismate + phosphate [RHEA:21020]
